N-acetylneuraminate degradation in Endozoicomonas numazuensis

Class: Amino-sugar metabolism. Proteins placed by automatic annotation (unreviewed entries).

Sub-pathway: D-fructose 6-phosphate from N-acetylneuraminate
Step 5 of 5: glucosamine-6-phosphate deaminase (EC 3.5.99.6). Genes: nagB (GZ78_13275, A0A081NJ32)
  alpha-D-glucosamine 6-phosphate + H2O = beta-D-fructose 6-phosphate + NH4(+) [RHEA:12172]
